# Nonribosomal peptide structures - Allobranchiibius sp. GilTou73
KEGG pathway alx01054
Organism: Allobranchiibius sp. GilTou73 (Prokaryotes > Bacteria > Actinomycetota > Allobranchiibius)
The steps and any description are KEGG's general ones. This genome's genes are matched to them by orthology.
Class: Metabolism > Metabolism of terpenoids and polyketides

Genes:
- LVQ62_17005: amino acid racemase [K01779; EC 5.1.1.13]
